Fatty acid synthesis in Corynebacterium ureicelerivorans DSM 45051
Subsystem of AGORA2 Corynebacterium ureicelerivorans DSM 45051, a genome-scale metabolic model of Corynebacterium ureicelerivorans DSM 45051, version 2.01. It holds 63 reactions and 5 genes.

1. 3-oxoacyl-[acyl-carrier-protein] synthase (n-C12:1), EC 2.3.1.41
   cis-dec-3-enoyl-[acyl-carrier protein] (n-C10:1) + proton + Malonyl-[acyl-carrier protein] => 3-oxo-cis-dodec-5-enoyl-[acyl-carrier protein] + acyl carrier protein + Carbon dioxide  (cytosol)

2. 3-oxoacyl-[acyl-carrier-protein] synthase (n-C14:1), EC 2.3.1.41
   cis-dodec-5-enoyl-[acyl-carrier protein] (n-C12:1) + proton + Malonyl-[acyl-carrier protein] => 3-oxo-cis-myristol-7-eoyl-[acyl-carrier protein] + acyl carrier protein + Carbon dioxide  (cytosol)

3. 3-oxoacyl-[acyl-carrier-protein] synthase (n-C16:1), EC 2.3.1.41
   proton + Malonyl-[acyl-carrier protein] + cis-tetradec-7-enoyl-[acyl-carrier protein] (n-C14:1) => 3-oxo-cis-palm-9-eoyl-[acyl-carrier protein] + acyl carrier protein + Carbon dioxide  (cytosol)

4. 3-oxoacyl-[acyl-carrier-protein] synthase (n-C18:1), EC 2.3.1.41
   proton + cis-hexadec-9-enoyl-[acyl-carrier protein] (n-C16:1) + Malonyl-[acyl-carrier protein] => 3-oxo-cis-vacc-11-enoyl-[acyl-carrier protein] + acyl carrier protein + Carbon dioxide  (cytosol)

5. 3-methylbutanoyl-ACPmalonyl-[acyl-carrier-protein] C-acyltransferase (decarboxylating), EC 2.3.1.41
   3-methylbutanoyl-ACP,isovaleryl-ACP + proton + Malonyl-[acyl-carrier protein] => 5-methyl-3-oxo-hexanoyl-ACP + acyl carrier protein + Carbon dioxide  (cytosol)
   MetaNetX MNXR47561

6. 5-methyl-3-oxo-hexanoyl-ACPNADP+ oxidoreductase, EC 1.1.1.100
   5-methyl-3-oxo-hexanoyl-ACP + proton + Nicotinamide adenine dinucleotide phosphate - reduced <=> 5-methyl-3-hydroxy-hexanoyl-ACP + Nicotinamide adenine dinucleotide phosphate  (cytosol)
   MetaNetX MNXR27659

7. 5-methyl-3-hydroxy-hexanoyl-ACP hydro-lyase, EC 4.2.1.59
   5-methyl-3-hydroxy-hexanoyl-ACP => 5-methyl-trans-hex-2-enoyl-ACP + Water  (cytosol)
   MetaNetX MNXR27660

8. 5-methyl-trans-hex-2-enoyl-ACPNAD+ oxidoreductase (A-specific), EC 1.3.1.9
   5-methyl-trans-hex-2-enoyl-ACP + proton + Nicotinamide adenine dinucleotide - reduced => 5-methyl-hexanoyl-ACP + Nicotinamide adenine dinucleotide  (cytosol)
   MetaNetX MNXR27713

9. 5-methyl-hexanoyl-ACPmalonyl-[acyl-carrier-protein] C-acyltransferase (decarboxylating), EC 2.3.1.41
   5-methyl-hexanoyl-ACP + proton + Malonyl-[acyl-carrier protein] => 7-methyl-3-oxo-octanoyl-ACP + acyl carrier protein + Carbon dioxide  (cytosol)
   MetaNetX MNXR47562

10. 7-methyl-3-oxo-octanoyl-ACPNADP+ oxidoreductase, EC 1.1.1.100
   7-methyl-3-oxo-octanoyl-ACP + proton + Nicotinamide adenine dinucleotide phosphate - reduced <=> 7-methyl-3-hydroxy-octanoyl-ACP + Nicotinamide adenine dinucleotide phosphate  (cytosol)
   MetaNetX MNXR27663

11. 7-methyl-3-hydroxy-octanoyl-ACP hydro-lyase, EC 4.2.1.59
   7-methyl-3-hydroxy-octanoyl-ACP => 7-methyl-trans-oct-2-enoyl-ACP + Water  (cytosol)
   MetaNetX MNXR27664

12. 7-methyl-trans-oct-2-enoyl-ACPNAD+ oxidoreductase (A-specific), EC 1.3.1.9
   7-methyl-trans-oct-2-enoyl-ACP + proton + Nicotinamide adenine dinucleotide - reduced => 7-methyl-octanoyl-ACP + Nicotinamide adenine dinucleotide  (cytosol)
   MetaNetX MNXR27714

13. 7-methyl-octanoyl-ACPmalonyl-[acyl-carrier-protein] C-acyltransferase (decarboxylating), EC 2.3.1.41
   7-methyl-octanoyl-ACP + proton + Malonyl-[acyl-carrier protein] => 9-methyl-3-oxo-decanoyl-ACP + acyl carrier protein + Carbon dioxide  (cytosol)
   MetaNetX MNXR47563

14. 9-methyl-3-oxo-decanoyl-ACPNADP+ oxidoreductase, EC 1.1.1.100
   9-methyl-3-oxo-decanoyl-ACP + proton + Nicotinamide adenine dinucleotide phosphate - reduced <=> 9-methyl-3-hydroxy-decanoyl-ACP + Nicotinamide adenine dinucleotide phosphate  (cytosol)
   MetaNetX MNXR27667

15. 9-methyl-3-hydroxy-decanoyl-ACP hydro-lyase, EC 4.2.1.59
   9-methyl-3-hydroxy-decanoyl-ACP => 9-methyl-trans-dec-2-enoyl-ACP + Water  (cytosol)
   MetaNetX MNXR27668

16. 9-methyl-trans-dec-2-enoyl-ACPNAD+ oxidoreductase (A-specific), EC 1.3.1.9
   9-methyl-trans-dec-2-enoyl-ACP + proton + Nicotinamide adenine dinucleotide - reduced => 9-methyl-decanoyl-ACP + Nicotinamide adenine dinucleotide  (cytosol)
   MetaNetX MNXR27715

17. 9-methyl-decanoyl-ACPmalonyl-[acyl-carrier-protein] C-acyltransferase (decarboxylating), EC 2.3.1.41
   9-methyl-decanoyl-ACP + proton + Malonyl-[acyl-carrier protein] => 11-methyl-3-oxo-dodecanoyl-ACP + acyl carrier protein + Carbon dioxide  (cytosol)
   MetaNetX MNXR47564

18. 11-methyl-3-oxo-dodecanoyl-ACPNADP+ oxidoreductase, EC 1.1.1.100
   11-methyl-3-oxo-dodecanoyl-ACP + proton + Nicotinamide adenine dinucleotide phosphate - reduced <=> 11-methyl-3-hydroxy-dodecanoyl-ACP + Nicotinamide adenine dinucleotide phosphate  (cytosol)
   MetaNetX MNXR27671

19. 11-methyl-3-hydroxy-dodecanoyl-ACP hydro-lyase, EC 4.2.1.59
   11-methyl-3-hydroxy-dodecanoyl-ACP => 11-methyl-trans-dodec-2-enoyl-ACP + Water  (cytosol)
   MetaNetX MNXR27672

20. 11-methyl-trans-dodec-2-enoyl-ACPNAD+ oxidoreductase (A-specific), EC 1.3.1.9
   11-methyl-trans-dodec-2-enoyl-ACP + proton + Nicotinamide adenine dinucleotide - reduced => 11-methyl-dodecanoyl-ACP + Nicotinamide adenine dinucleotide  (cytosol)
   MetaNetX MNXR27716

21. 11-methyl-dodecanoyl-ACPmalonyl-[acyl-carrier-protein] C-acyltransferase (decarboxylating), EC 2.3.1.41
   11-methyl-dodecanoyl-ACP + proton + Malonyl-[acyl-carrier protein] => 13-methyl-3-oxo-tetra-decanoyl-ACP + acyl carrier protein + Carbon dioxide  (cytosol)
   MetaNetX MNXR47565

22. 13-methyl-3-oxo-tetra-decanoyl-ACPNADP+ oxidoreductase, EC 1.1.1.100
   13-methyl-3-oxo-tetra-decanoyl-ACP + proton + Nicotinamide adenine dinucleotide phosphate - reduced <=> 13-methyl-3-hydroxy-tetra-decanoyl-ACP + Nicotinamide adenine dinucleotide phosphate  (cytosol)
   MetaNetX MNXR27675

23. 13-methyl-3-hydroxy-tetra-decanoyl-ACP hydro-lyase, EC 4.2.1.59
   13-methyl-3-hydroxy-tetra-decanoyl-ACP => 13-methyl-trans-tetra-dec-2-enoyl-ACP + Water  (cytosol)
   MetaNetX MNXR27676

24. 13mtmrs2eACP[c][e]:nad[c]P+ oxidoreductase (A-specific), EC 1.3.1.10
   13-methyl-trans-tetra-dec-2-enoyl-ACP + proton + Nicotinamide adenine dinucleotide phosphate - reduced => 13-methyl-tetra-decanoyl-ACP + Nicotinamide adenine dinucleotide phosphate  (cytosol)
   MetaNetX MNXR27677

25. 13-methyl-tetra-decanoyl-ACPmalonyl-[acyl-carrier-protein] C-acyltransferase (decarboxylating), EC 2.3.1.41
   13-methyl-tetra-decanoyl-ACP + proton + Malonyl-[acyl-carrier protein] => 15-methyl-3-oxo-hexa-decanoyl-ACP + acyl carrier protein + Carbon dioxide  (cytosol)
   MetaNetX MNXR47566

26. 15-methyl-3-oxo-hexa-decanoyl-ACPNADP+ oxidoreductase, EC 1.1.1.100
   15-methyl-3-oxo-hexa-decanoyl-ACP + proton + Nicotinamide adenine dinucleotide phosphate - reduced <=> 15-methyl-3-hydroxy-hexa-decanoyl-ACP + Nicotinamide adenine dinucleotide phosphate  (cytosol)
   MetaNetX MNXR27679

27. 15-methyl-3-hydroxy-hexa-decanoyl-ACP hydro-lyase, EC 4.2.1.59
   15-methyl-3-hydroxy-hexa-decanoyl-ACP => 15-methyl-trans-hexa-dec-2-enoyl-ACP + Water  (cytosol)
   MetaNetX MNXR27680

28. 15-methyl-trans-hexa-dec-2-enoyl-ACPNAD+ oxidoreductase (A-specific), EC 1.3.1.9
   15-methyl-trans-hexa-dec-2-enoyl-ACP + proton + Nicotinamide adenine dinucleotide - reduced => 15-methyl-hexa-decanoyl-ACP + Nicotinamide adenine dinucleotide  (cytosol)
   MetaNetX MNXR27718

29. 4-methyl-3-oxo-hexanoyl-ACPmalonyl-[acyl-carrier-protein] C-acyltransferase (decarboxylating), EC 2.3.1.41
   2-methylbutanoyl-ACP,2-methylbutyryl-ACP + proton + Malonyl-[acyl-carrier protein] => 4-methyl-3-oxo-hexanoyl-ACP + acyl carrier protein + Carbon dioxide  (cytosol)
   MetaNetX MNXR47554

30. 4-methyl-3-oxo-hexanoyl-ACPNADP+ oxidoreductase, EC 1.1.1.100
   4-methyl-3-oxo-hexanoyl-ACP + proton + Nicotinamide adenine dinucleotide phosphate - reduced <=> 4-methyl-3-hydroxy-hexanoyl-ACP + Nicotinamide adenine dinucleotide phosphate  (cytosol)
   MetaNetX MNXR27634

31. 4-methyl-3-hydroxy-hexanoyl-ACP hydro-lyase, EC 4.2.1.59
   4-methyl-3-hydroxy-hexanoyl-ACP => 4-methyl-trans-hex-2-enoyl-ACP + Water  (cytosol)
   MetaNetX MNXR27635

32. 4-methyl-trans-hex-2-enoyl-ACPNAD+ oxidoreductase (A-specific), EC 1.3.1.9
   4-methyl-trans-hex-2-enoyl-ACP + proton + Nicotinamide adenine dinucleotide - reduced => 4-methyl-hexanoyl-ACP + Nicotinamide adenine dinucleotide  (cytosol)
   MetaNetX MNXR27707

33. 4-methyl-hexanoyl-ACPmalonyl-[acyl-carrier-protein] C-acyltransferase (decarboxylating), EC 2.3.1.41
   4-methyl-hexanoyl-ACP + proton + Malonyl-[acyl-carrier protein] => 6-methyl-3-oxo-octanoyl-ACP + acyl carrier protein + Carbon dioxide  (cytosol)
   MetaNetX MNXR47555

34. 6-methyl-3-oxo-octanoyl-ACPNADP+ oxidoreductase, EC 1.1.1.100
   6-methyl-3-oxo-octanoyl-ACP + proton + Nicotinamide adenine dinucleotide phosphate - reduced <=> 6-methyl-3-hydroxy-octanoyl-ACP + Nicotinamide adenine dinucleotide phosphate  (cytosol)
   MetaNetX MNXR27638

35. 6-methyl-3-hydroxy-octanoyl-ACP hydro-lyase, EC 4.2.1.59
   6-methyl-3-hydroxy-octanoyl-ACP => 6-methyl-trans-oct-2-enoyl-ACP + Water  (cytosol)
   MetaNetX MNXR27639

36. 6mtoct2eACP[c][e]:nad[c]P+ oxidoreductase (A-specific), EC 1.3.1.10
   6-methyl-trans-oct-2-enoyl-ACP + proton + Nicotinamide adenine dinucleotide phosphate - reduced => 6-methyl-octanoyl-ACP + Nicotinamide adenine dinucleotide phosphate  (cytosol)
   MetaNetX MNXR27640

37. 6-methyl-octanoyl-ACPmalonyl-[acyl-carrier-protein] C-acyltransferase (decarboxylating), EC 2.3.1.41
   6-methyl-octanoyl-ACP + proton + Malonyl-[acyl-carrier protein] => 8-methyl-3-oxo-decanoyl-ACP + acyl carrier protein + Carbon dioxide  (cytosol)
   MetaNetX MNXR47556

38. 8-methyl-3-oxo-decanoyl-ACPNADP+ oxidoreductase, EC 1.1.1.100
   8-methyl-3-oxo-decanoyl-ACP + proton + Nicotinamide adenine dinucleotide phosphate - reduced <=> 8-methyl-3-hydroxy-decanoyl-ACP + Nicotinamide adenine dinucleotide phosphate  (cytosol)
   MetaNetX MNXR27642

39. 8-methyl-3-hydroxy-decanoyl-ACP hydro-lyase, EC 4.2.1.59
   8-methyl-3-hydroxy-decanoyl-ACP => 8-methyl-trans-dec-2-enoyl-ACP + Water  (cytosol)
   MetaNetX MNXR27643

40. 8-methyl-trans-dec-2-enoyl-ACPNAD+ oxidoreductase (A-specific), EC 1.3.1.9
   8-methyl-trans-dec-2-enoyl-ACP + proton + Nicotinamide adenine dinucleotide - reduced => 8-methyl-decanoyl-ACP + Nicotinamide adenine dinucleotide  (cytosol)
   MetaNetX MNXR27709

41. 8-methyl-decanoyl-ACPmalonyl-[acyl-carrier-protein] C-acyltransferase (decarboxylating), EC 2.3.1.41
   8-methyl-decanoyl-ACP + proton + Malonyl-[acyl-carrier protein] => 10-methyl-3-oxo-dodecanoyl-ACP + acyl carrier protein + Carbon dioxide  (cytosol)
   MetaNetX MNXR47557

42. 10-methyl-3-oxo-dodecanoyl-ACPNADP+ oxidoreductase, EC 1.1.1.100
   10-methyl-3-oxo-dodecanoyl-ACP + proton + Nicotinamide adenine dinucleotide phosphate - reduced <=> 10-methyl-3-hydroxy-dodecanoyl-ACP + Nicotinamide adenine dinucleotide phosphate  (cytosol)
   MetaNetX MNXR27646

43. 10-methyl-3-hydroxy-dodecanoyl-ACP hydro-lyase, EC 4.2.1.59
   10-methyl-3-hydroxy-dodecanoyl-ACP => 10-methyl-trans-dodec-2-enoyl-ACP + Water  (cytosol)
   MetaNetX MNXR27647

44. 10-methyl-trans-dodec-2-enoyl-ACPNAD+ oxidoreductase (A-specific), EC 1.3.1.9
   10-methyl-trans-dodec-2-enoyl-ACP + proton + Nicotinamide adenine dinucleotide - reduced => 10-methyl-dodecanoyl-ACP + Nicotinamide adenine dinucleotide  (cytosol)
   MetaNetX MNXR27710

45. 10-methyl-dodecanoyl-ACPmalonyl-[acyl-carrier-protein] C-acyltransferase (decarboxylating), EC 2.3.1.41
   10-methyl-dodecanoyl-ACP + proton + Malonyl-[acyl-carrier protein] => 12-methyl-3-oxo-tetra-decanoyl-ACP + acyl carrier protein + Carbon dioxide  (cytosol)
   MetaNetX MNXR47558

46. 12-methyl-3-oxo-tetra-decanoyl-ACPNADP+ oxidoreductase, EC 1.1.1.100
   12-methyl-3-oxo-tetra-decanoyl-ACP + proton + Nicotinamide adenine dinucleotide phosphate - reduced <=> 12-methyl-3-hydroxy-tetra-decanoyl-ACP + Nicotinamide adenine dinucleotide phosphate  (cytosol)
   MetaNetX MNXR27650

47. 12-methyl-3-hydroxy-tetra-decanoyl-ACP hydro-lyase, EC 4.2.1.59
   12-methyl-3-hydroxy-tetra-decanoyl-ACP => 12-methyl-trans-tetra-dec-2-enoyl-ACP + Water  (cytosol)
   MetaNetX MNXR27651

48. 12-methyl-trans-tetra-dec-2-enoyl-ACPNAD+ oxidoreductase (A-specific), EC 1.3.1.9
   12-methyl-trans-tetra-dec-2-enoyl-ACP + proton + Nicotinamide adenine dinucleotide - reduced => 12-methyl-tetra-decanoyl-ACP + Nicotinamide adenine dinucleotide  (cytosol)
   MetaNetX MNXR27711

49. 12-methyl-tetra-decanoyl-ACPmalonyl-[acyl-carrier-protein] C-acyltransferase (decarboxylating), EC 2.3.1.41
   12-methyl-tetra-decanoyl-ACP + proton + Malonyl-[acyl-carrier protein] => 14-methyl-3-oxo-hexa-decanoyl-ACP + acyl carrier protein + Carbon dioxide  (cytosol)
   MetaNetX MNXR47559

50. 14-methyl-3-oxo-hexa-decanoyl-ACPNADP+ oxidoreductase, EC 1.1.1.100
   14-methyl-3-oxo-hexa-decanoyl-ACP + proton + Nicotinamide adenine dinucleotide phosphate - reduced <=> 14-methyl-3-hydroxy-hexa-decanoyl-ACP + Nicotinamide adenine dinucleotide phosphate  (cytosol)
   MetaNetX MNXR27654

51. 14-methyl-3-hydroxy-hexa-decanoyl-ACP hydro-lyase, EC 4.2.1.59
   14-methyl-3-hydroxy-hexa-decanoyl-ACP => 14-methyl-trans-hexa-dec-2-enoyl-ACP + Water  (cytosol)
   MetaNetX MNXR27655

52. 14-methyl-trans-hexa-dec-2-enoyl-ACPNAD+ oxidoreductase (A-specific), EC 1.3.1.9
   14-methyl-trans-hexa-dec-2-enoyl-ACP + proton + Nicotinamide adenine dinucleotide - reduced => 14-methyl-hexa-decanoyl-ACP + Nicotinamide adenine dinucleotide  (cytosol)
   MetaNetX MNXR27712

53. fatty-acid--CoA ligase (tetradecanoate)
   ATP + Coenzyme A + tetradecanoate (n-C14:0) <=> AMP + Diphosphate + Tetradecanoyl-CoA (n-C14:0CoA)  (cytosol)
   Genes: g.244935.CDS.516 or g.244935.CDS.330 or g.244935.CDS.1248 or g.244935.CDS.1639 or g.244935.CDS.647
   MetaNetX MNXR99145

54. C160 Fatty Acid Activation, EC 6.2.1.3
   ATP + Coenzyme A + Hexadecanoate (n-C16:0) => AMP + Palmitoyl-CoA (n-C16:0CoA) + Diphosphate  (cytosol)
   Genes: g.244935.CDS.330 or g.244935.CDS.516 or g.244935.CDS.647 or g.244935.CDS.1639 or g.244935.CDS.1248

55. Fatty-Acid- Coenzyme A Ligase (Hexadecenoate)
   ATP + Coenzyme A + Hexadecenoate (n-C16:1) <=> AMP + Hexadecenoyl-CoA (n-C16:1CoA) + Diphosphate  (cytosol)
   Genes: g.244935.CDS.330 or g.244935.CDS.516 or g.244935.CDS.647 or g.244935.CDS.1639 or g.244935.CDS.1248
   MetaNetX MNXR99156

56. C180 Fatty Acid Activation, EC 6.2.1.3
   ATP + Coenzyme A + octadecanoate (n-C18:0) => AMP + Diphosphate + Stearoyl-CoA (n-C18:0CoA)  (cytosol)
   Genes: g.244935.CDS.647 or g.244935.CDS.1639 or g.244935.CDS.1248 or g.244935.CDS.330 or g.244935.CDS.516

57. C181 Fatty Acid Activation, EC 6.2.1.3
   ATP + Coenzyme A + octadecenoate (n-C18:1) => AMP + Octadecenoyl-CoA (n-C18:1CoA) + Diphosphate  (cytosol)
   Genes: g.244935.CDS.330 or g.244935.CDS.516 or g.244935.CDS.647 or g.244935.CDS.1639 or g.244935.CDS.1248

58. fatty-acid--CoA ligase (ANTEISO15), EC 6.2.1.3
   ATP + Coenzyme A + Fatty acid (Anteiso-C15:0) <=> fa4coa,Anteiso-C15:0 CoA Anteisopentadecanoyl-CoA + AMP + Diphosphate  (cytosol)
   Genes: g.244935.CDS.516 or g.244935.CDS.330 or g.244935.CDS.1639 or g.244935.CDS.1248 or g.244935.CDS.647
   MetaNetX MNXR27602

59. fatty-acid--CoA ligase (ANTEISO17), EC 6.2.1.3
   ATP + Coenzyme A + Fatty acid (Anteiso-C17:0) <=> fa12coa,Anteiso-C17:0 CoA Anteisoheptadecanoyl-CoA + AMP + Diphosphate  (cytosol)
   Genes: g.244935.CDS.1639 or g.244935.CDS.1248 or g.244935.CDS.647 or g.244935.CDS.516 or g.244935.CDS.330
   MetaNetX MNXR27605

60. fatty-acid--CoA ligase (ISO14), EC 6.2.1.3
   ATP + Coenzyme A + Fatty acid (Iso-C14:0) <=> AMP + fa1coa,Iso-C14:0 CoA Isotetradecanoyl-CoA + Diphosphate  (cytosol)
   Genes: g.244935.CDS.516 or g.244935.CDS.330 or g.244935.CDS.1248 or g.244935.CDS.1639 or g.244935.CDS.647
   MetaNetX MNXR27601

61. fatty-acid--CoA ligase (ISO15), EC 6.2.1.3
   ATP + Coenzyme A + Fatty acid (Iso-C15:0) <=> AMP + fa3coa,Iso-C15:0 CoA Isopentadecanoyl-CoA + Diphosphate  (cytosol)
   Genes: g.244935.CDS.647 or g.244935.CDS.1639 or g.244935.CDS.1248 or g.244935.CDS.330 or g.244935.CDS.516
   MetaNetX MNXR27603

62. fatty-acid--CoA ligase (ISO16), EC 6.2.1.3
   ATP + Coenzyme A + Fatty acid (iso-C16:0) <=> AMP + fa6coa,Iso-C16:0 CoA Isohexadecanoyl-CoA + Diphosphate  (cytosol)
   Genes: g.244935.CDS.330 or g.244935.CDS.516 or g.244935.CDS.647 or g.244935.CDS.1248 or g.244935.CDS.1639
   MetaNetX MNXR27604

63. fatty-acid--CoA ligase (ISO17), EC 6.2.1.3
   ATP + Coenzyme A + Fatty acid (Iso-C17:0) <=> AMP + fa11coa, Iso-C17:0 CoA Isoheptadecanoyl-CoA + Diphosphate  (cytosol)
   Genes: g.244935.CDS.516 or g.244935.CDS.330 or g.244935.CDS.1639 or g.244935.CDS.1248 or g.244935.CDS.647
   MetaNetX MNXR27606

Genes: g.244935.CDS.516, g.244935.CDS.330, g.244935.CDS.1248, g.244935.CDS.1639, g.244935.CDS.647